AGORA2 Staphylococcus haemolyticus R1P1: Peptide metabolism
Organism: Staphylococcus haemolyticus R1P1
18 reactions and 3 genes.

reaction | equation | compartment | EC | gene rule | PMID
Hydrolysis of L-alanyl-L-aspartate | L-alanyl-L-aspartate + H2O <=> L-alanine + L-aspartate | cytosol | 3.4.11.23 | O5S_RS0105840 or O5S_RS0108070 or O5S_RS0107020 | -
Hydrolysis of L-alanyl-L-glutamine | L-alanyl-L-glutamine + H2O <=> L-alanine + L-glutamine | cytosol | 3.4.11.23 | O5S_RS0105840 or O5S_RS0108070 or O5S_RS0107020 | -
Hydrolysis of L-alanyl-L-glutamate | L-alanyl-L-glutamate + H2O <=> L-alanine + L-glutamate | cytosol | 3.4.11.23 | O5S_RS0105840 or O5S_RS0108070 or O5S_RS0107020 | -
Hydrolysis of L-alanylglycine | L-alanylglycine + H2O <=> L-alanine + Glycine | cytosol | 3.4.11.23 | O5S_RS0105840 or O5S_RS0108070 or O5S_RS0107020 | -
Hydrolysis of L-alanyl-L-histidine | L-alanyl-L-histidine + H2O <=> L-alanine + L-histidine | cytosol | 3.4.11.23 | O5S_RS0105840 or O5S_RS0108070 or O5S_RS0107020 | -
Hydrolysis of L-alanyl-L-leucine | L-alanyl-L-leucine + H2O <=> L-alanine + L-leucine | cytosol | 3.4.11.23 | O5S_RS0105840 or O5S_RS0108070 or O5S_RS0107020 | -
Hydrolysis of L-alanyl-L-threonine | L-alanyl-L-threonine + H2O <=> L-alanine + L-threonine | cytosol | 3.4.11.23 | O5S_RS0105840 or O5S_RS0108070 or O5S_RS0107020 | -
Hydrolysis of L-methionyl-L-alanine | H2O + L-methionyl-L-alanine <=> L-alanine + L-methionine | cytosol | 3.4.11.23 | O5S_RS0105840 or O5S_RS0108070 or O5S_RS0107020 | -
Hydrolysis of Glycyl-L-methionine | Glycyl-L-methionine + H2O <=> Glycine + L-methionine | cytosol | 3.4.11.23 | O5S_RS0105840 or O5S_RS0108070 or O5S_RS0107020 | -
Hydrolysis of Glycyl-L-asparagine | Glycyl-L-asparagine + H2O <=> L-asparagine + Glycine | cytosol | 3.4.11.23 | O5S_RS0105840 or O5S_RS0108070 or O5S_RS0107020 | -
Hydrolysis of Glycyl-L-aspartate | Glycyl-L-aspartate + H2O <=> L-aspartate + Glycine | cytosol | 3.4.11.23 | O5S_RS0105840 or O5S_RS0108070 or O5S_RS0107020 | -
Hydrolysis of Glycyl-L-glutamine | Glycyl-L-glutamine + H2O <=> L-glutamine + Glycine | cytosol | 3.4.11.23 | O5S_RS0105840 or O5S_RS0108070 or O5S_RS0107020 | -
Hydrolysis of Glycyl-L-glutamate | Glycyl-L-glutamate + H2O <=> L-glutamate + Glycine | cytosol | 3.4.11.23 | O5S_RS0105840 or O5S_RS0108070 or O5S_RS0107020 | -
Hydrolysis of Glycylleucine | Glycylleucine + H2O <=> Glycine + L-leucine | cytosol | 3.4.11.2 | O5S_RS0105840 or O5S_RS0108070 or O5S_RS0107020 | -
Hydrolysis of Glycylphenylalanine | Glycylphenylalanine + H2O <=> Glycine + L-phenylalanine | cytosol | 3.4.11.2 | O5S_RS0105840 or O5S_RS0108070 or O5S_RS0107020 | -
Hydrolysis of Prolylglycine | Glycylproline + H2O <=> Glycine + L-proline | cytosol | 3.4.13.18 | O5S_RS0105840 or O5S_RS0108070 or O5S_RS0107020 | -
Hydrolysis of Glycyl-L-tyrosine | Glycyl-L-tyrosine + H2O <=> Glycine + L-tyrosine | cytosol | 3.4.11.23 | O5S_RS0105840 or O5S_RS0108070 or O5S_RS0107020 | -
Gly-Cys aminopeptidase | Gly-Cys + H2O => L-cysteine + Glycine | cytosol | - | O5S_RS0105840 or O5S_RS0108070 or O5S_RS0107020 | -